# Protein homeostasis > ubiquitin-proteasome system > membrane-associated protein degradation > CDC48-NPL4-UFD1 chaperone complex > component UFD1

Organism: Spirodela polyrhiza
Source: MapMan bin assignment (MapMan store resource 545)

Genes assigned to this bin (2):
- spipo1g0059600
- spipo23g0015300

Identifier: 19.2.4.1.2
Parent bin: Protein homeostasis > ubiquitin-proteasome system > membrane-associated protein degradation > CDC48-NPL4-UFD1 chaperone complex
